Organism: Mus musculus (translated from human by orthology)
Evidence: text mining, prediction, high-throughput screens or automatic expansion of pathway diagrams; not curated as such by hand

Text-mined or predicted regulation:
Cdk2 (Cyclin-dependent kinase 2) acts on [this gene product] [NetworKIN; PMID 17570479]
Mapk8 acts on [this gene product] [NetworKIN; PMID 17570479]
Rps6ka3 (Ribosomal protein S6 kinase alpha-3) acts on [this gene product] [NetworKIN; PMID 17570479]
E2f1 (Transcription factor E2F1) regulates transcription of [this gene product] [PAZAR, DoRothEA confidence D; PMID 21310950]
Ets1 (Protein C-ets-1) regulates transcription of [this gene product] [PAZAR, DoRothEA confidence D; PMID 20019798]
Ezh2 (Histone-lysine N-methyltransferase EZH2) induces transcription of [this gene product] [ExTRI; PMID 21532618]
Transcription factors without a cited paper, each regulates transcription of [this gene product]: Adnp, Atf1, Atf7, Bhlhe40, Cebpd, Creb3, Crem, E2f5, Elf1, Erg, Fli1, Foxk2, Gabpa, Gm28047, Hinfp, Hmgn3, Hsf1, Ikzf1, Irf9, Junb, Kdm5b, Klf1, Klf6, Maf, Max, Maz, Mnt, Mxi1, Mynn, Neurod1, Nfe2l2, Nr2f1, Nr2f2, Nr2f6, Nrf1, Pbx2, Pknox1, Sox6, Srebf2, Tfdp1, Usf1, Zbtb7a, Zeb2, Zfp644, Zhx1, Zkscan1, Znf143, Znf24, Znf740 [ReMap, DoRothEA confidence D]; Ctcf, Fos, Foxp1, Gata3, Hnf4a, Runx1, Tfap2c [PAZAR, DoRothEA confidence D]; E2f2 [RegNetwork, TRED, DoRothEA confidence D]; E2f6, Etv1, Klf4, Klf9, Prdm14 [HOCOMOCO, ReMap, DoRothEA confidence C]; Egr1 [HOCOMOCO, PAZAR, ReMap, DoRothEA confidence B]; Esrra [ARACNe-GTEx, JASPAR, ReMap, DoRothEA confidence B]; Foxa1 [ARACNe-GTEx, PAZAR, DoRothEA confidence D]; Mitf, Znf263 [PAZAR, ReMap, DoRothEA confidence B]; Stat1 [HOCOMOCO, PAZAR, DoRothEA confidence C]
Phosphorylation at Thr454 by Gsk3b [PhosphoNetworks]
Phosphorylation at Ser456 by Gsk3b [PhosphoNetworks]
Phosphorylation at Ser484 by Cdk2 [KEA; PMID 17570479]; Mapk8 [KEA; PMID 17570479]
Phosphorylation at Ser490 by Rps6ka3 [KEA; PMID 17570479]
Phosphorylation at Ser499 by Rps6ka3 [KEA; PMID 17570479]
Phosphorylation at Ser563 by Rps6ka3 [KEA; PMID 17570479]

Target: Rap1gap
Identifier: A2ALS5
Protein name: Rap1 GTPase-activating protein 1